Organism: Streptomyces fulvorobeus. Proteins placed by automatic annotation (unreviewed entries).

Member: CDP-diacylglycerol--glycerol-3-phosphate 1-phosphatidyltransferase (EC 2.7.8.5). Genes: Sfulv_45680 (A0A7J0CC20)
  a CDP-1,2-diacyl-sn-glycerol + sn-glycerol 3-phosphate = a 1,2-diacyl-sn-glycero-3-phospho-(1'-sn-glycero-3'-phosphate) + CMP + H(+) [RHEA:12593]
Other members. Genes: Sfulv_07120 (A0A7J0C0A6)

Pathway: phospholipid metabolism (lipid metabolism) in Streptomyces fulvorobeus.
